Glycine biosynthesis in Macrococcus hajekii

Class: Amino-acid biosynthesis. Proteins placed by automatic annotation (unreviewed entries).

Sub-pathway: glycine from L-serine
Step 1 of 1: glycine hydroxymethyltransferase (EC 2.1.2.1). Genes: glyA (ERX37_10545, A0A4R6BHQ0)
  (6R)-5,10-methylene-5,6,7,8-tetrahydrofolate + glycine + H2O = (6S)-5,6,7,8-tetrahydrofolate + L-serine [RHEA:15481]
